Thiamine metabolism in Latilactobacillus sakei subsp. sakei 23K
Subsystem of KBase model GCF_000026065.1, a genome-scale metabolic model of Latilactobacillus sakei subsp. sakei 23K. It holds 7 reactions and 6 genes.
The model file names no subsystems; reactions are grouped by the subsystem or pathway that their identifiers have in BiGG, VMH, KEGG or MetaCyc, so a group may be only a fragment of its pathway.

1. ATP:thiamine diphosphotransferase, EC 2.7.6.2
   ATP + Thiamin ⇌ AMP + TPP + H+  (cytosol)
   Genes: LCA_RS03515

2. Thiamin hydrolase, EC 3.5.99.2
   H2O + Thiamin ⇌ H+ + Toxopyrimidine + 4-Methyl-5--2-hydroxyethyl-thiazole  (cytosol)
   Genes: LCA_RS05460

3. ATP:4-amino-5-hydroxymethyl-2-methylpyrimidine 5-phosphotransferase, EC 2.7.1.49
   ATP + Toxopyrimidine ⇌ ADP + H+ + 4-Amino-5-phosphomethyl-2-methylpyrimidine  (cytosol)
   Genes: LCA_RS04905 and LCA_RS00280

4. ATP:4-amino-2-methyl-5-phosphomethylpyrimidine phosphotransferase, EC 2.7.4.7
   ATP + H+ + 4-Amino-5-phosphomethyl-2-methylpyrimidine ⇌ ADP + 4-Amino-2-methyl-5-diphosphomethylpyrimidine  (cytosol)
   Genes: LCA_RS04905 and LCA_RS00280

5. 2-methyl-4-amino-5-hydroxymethylpyrimidine-diphosphate:4-methyl-5-(2-phosphoethyl)-thiazole 2-methyl-4-aminopyridine-5-methenyltransferase, EC 2.5.1.3
   4-Methyl-5--2-phosphoethyl-thiazole + 4-Amino-2-methyl-5-diphosphomethylpyrimidine ⇌ PPi + Thiamine phosphate  (cytosol)
   Genes: LCA_RS00275

6. ATP:4-methyl-5-(2-hydroxyethyl)-thiazole 2-phosphotransferase, EC 2.7.1.50
   ATP + 4-Methyl-5--2-hydroxyethyl-thiazole ⇌ ADP + H+ + 4-Methyl-5--2-phosphoethyl-thiazole  (cytosol)
   Genes: LCA_RS00285

7. 1-Deoxy-D-xylulose-5-phosphate pyruvate-lyase (carboxylating), EC 2.2.1.7
   Pyruvate + H+ + Glyceraldehyde3-phosphate → CO2 + 1-deoxy-D-xylulose5-phosphate  (cytosol)

Genes: LCA_RS00275, LCA_RS04905, LCA_RS00280, LCA_RS03515, LCA_RS05460, LCA_RS00285